Organism: Solanum lycopersicum
Source: MapMan bin assignment (PLAZA 5.0)

Genes assigned to this bin (1):
- LOC101254050 (bifunctional riboflavin kinase/FMN phosphatase)

MapMan bin: Coenzyme metabolism > FMN/FAD biosynthesis > riboflavin kinase
Identifier: 7.10.9
Parent bin: Coenzyme metabolism > FMN/FAD biosynthesis
